Tricarboxylic acid cycle in Roseibium album

Class: Carbohydrate metabolism. Proteins placed by automatic annotation (unreviewed entries).

Sub-pathway: isocitrate from oxaloacetate
Step 1 of 2: citrate synthase (unknown stereospecificity) (EC 2.3.3.16); citrate (Si)-synthase (EC 2.3.3.1). Genes: gltA_1 (LA5096_01973, A0A0M6ZL07), citA_1 (LA5096_01445, A0A0M6ZYS6)
  oxaloacetate + acetyl-CoA + H2O = citrate + CoA + H(+) [RHEA:16845]
Step 2 of 2: aconitate hydratase (EC 4.2.1.3); 2-methylisocitrate dehydratase (EC 4.2.1.99). Genes: acnA (LA5096_01004, A0A0M6Z9Z1)
  citrate = D-threo-isocitrate [RHEA:10336]
  (2S,3R)-3-hydroxybutane-1,2,3-tricarboxylate = 2-methyl-cis-aconitate + H2O [RHEA:17941]

Sub-pathway: succinate from succinyl-CoA (ligase route)
Step 1 of 1: succinate--CoA ligase (ADP-forming) (EC 6.2.1.5); succinate--CoA ligase (GDP-forming) (EC 6.2.1.4). Genes: sucD_2 (LA5096_04459, A0A0M6ZFT6), sucD_1 (LA5096_01587, A0A0M7AWQ3)
  succinate + ATP + CoA = succinyl-CoA + ADP + phosphate [RHEA:17661]
  GTP + succinate + CoA = succinyl-CoA + GDP + phosphate [RHEA:22120]
Step 1 of 1: succinate--CoA ligase (ADP-forming) (EC 6.2.1.5); succinate--CoA ligase (GDP-forming) (EC 6.2.1.4); malate--CoA ligase (EC 6.2.1.9). Genes: sucC_1 (LA5096_01585, A0A0M6ZFQ4), sucC_2 (LA5096_04460, A0A0M7AP90)
  succinate + ATP + CoA = succinyl-CoA + ADP + phosphate [RHEA:17661]
  GTP + succinate + CoA = succinyl-CoA + GDP + phosphate [RHEA:22120]
  (S)-malate + ATP + CoA = (S)-malyl-CoA + ADP + phosphate [RHEA:26193]

Sub-pathway: fumarate from succinate (eukaryal route)
Step 1 of 1: succinate dehydrogenase (EC 1.3.5.1). Genes: sdhB (LA5096_01571, A0A0M6ZIJ8), sdhA (LA5096_01569, A0A0M7A261)
  a quinone + succinate = fumarate + a quinol [RHEA:40523]

Sub-pathway: (S)-malate from fumarate
Step 1 of 1: fumarate hydratase (EC 4.2.1.2). Genes: fumC (LA5096_01825, A0A0M6ZHB2)
  (S)-malate = fumarate + H2O [RHEA:12460]

Not placed at a step:
Other members. Genes: citA_2 (LA5096_04740, A0A0M6ZA35), citZ (LA5096_01446, A0A0M6ZX67), LA5096_01568 (A0A0M7AXB0)
